L-histidine degradation into L-glutamate in Candidatus Criblamydia sequanensis CRIB-18

Class: Amino-acid degradation. Proteins placed by automatic annotation (unreviewed entries).

Sub-pathway: N-formimidoyl-L-glutamate from L-histidine
Step 1 of 3: histidine ammonia-lyase (EC 4.3.1.3). Genes: hutH (CSEC_0536, A0A090D0K1)
  L-histidine = trans-urocanate + NH4(+) [RHEA:21232]
Step 2 of 3: urocanate hydratase (EC 4.2.1.49). Genes: hutU (CSEC_0534, A0A090D175)
  4-imidazolone-5-propanoate = trans-urocanate + H2O [RHEA:13101]

Sub-pathway: L-glutamate from N-formimidoyl-L-glutamate (hydrolase route)
Step 1 of 1: formimidoylglutamase (EC 3.5.3.8). Genes: hutG (CSEC_0531, A0A090D0J8)
  N-formimidoyl-L-glutamate + H2O = formamide + L-glutamate [RHEA:22492]
